Entner-Doudoroff pathway in Methylobacterium radiodurans

Class: Carbohydrate metabolism. Proteins placed by automatic annotation (unreviewed entries).

Member: phosphogluconate dehydratase (EC 4.2.1.12). Genes: edd (DK427_14450, A0A2U8VSQ2)
  6-phospho-D-gluconate = 2-dehydro-3-deoxy-6-phospho-D-gluconate + H2O [RHEA:17277]
